EMBL GEMs Vibrio breoganii FF50: Xylan Metabolism
Organism: Vibrio breoganii FF50
6 reactions and 3 genes.
The model file names no subsystems; reactions are grouped by the subsystem or pathway that their identifiers have in BiGG, VMH, KEGG or MetaCyc, so a group may be only a fragment of its pathway.

- H2O + Xylan (4 backbone units, 1 glcur side chain) <=> D-Glucuronate + Xylotetraose in the cytosol. Alpha-glucuronidase, de-branching xylan, no gene assigned.
- 3 H2O + Xylotetraose <=> 4 D-Xylose in the cytosol. Exo-xylosidase, encoded by WP_017027956.1 or WP_065210707.1.
- 2 H2O + Xylotriose <=> 3 D-Xylose in the cytosol. Exo-xylosidase, encoded by WP_017027956.1 or WP_065210707.1.
- H2O + Xylobiose <=> 2 D-Xylose in the cytosol. Exo-xylosidase, encoded by WP_017027956.1 or WP_065210707.1.
- H2O + Xylan (12 backbone units, 3 glcur side chain) => Xylan (4 backbone units, 1 glcur side chain) + Xylan (8 backbone units, 2 glcur side chain) in the extracellular space. Xylanase (endo-acting) (extracellular), encoded by WP_065210241.1.
- H2O + Xylan (8 backbone units, 2 glcur side chain) => 2 Xylan (4 backbone units, 1 glcur side chain) in the extracellular space. Xylanase (endo-acting) (extracellular), encoded by WP_065210241.1.